# Homologous recombination - Auritidibacter ignavus
KEGG pathway aig03440
Organism: Auritidibacter ignavus (Prokaryotes > Bacteria > Actinomycetota > Auritidibacter)
Genes are placed on KEGG's reference pathway by orthology. The organism may not use every step.
Only part of this genome's gene assignments is listed here.
Class: Genetic Information Processing > Replication and repair

Homologous recombination (HR) is essential for the accurate repair of DNA double-strand breaks (DSBs), potentially lethal lesions. HR takes place in the late S-G2 phase of the cell cycle and involves the generation of a single-stranded region of DNA, followed by strand invasion, formation of a Holliday junction, DNA synthesis using the intact strand as a template, branch migration and resolution. It is investigated that RecA/Rad51 family proteins play a central role. The breast cancer susceptibility protein Brca2 and the RecQ helicase BLM (Bloom syndrome mutated) are tumor suppressors that maintain genome integrity, at least in part, through HR.

Genes:
- QDX25_04755: polyribonucleotide nucleotidyltransferase [K00962; EC 2.7.7.8]
- ruvC (QDX25_03820): crossover junction endodeoxyribonuclease RuvC [K01159; EC 3.1.21.10]
- QDX25_05010: DnaB-like helicase C-terminal domain-containing protein [K02314; EC 5.6.2.3]
- dnaB (QDX25_09585): replicative DNA helicase [K02314; EC 5.6.2.3]
- dnaG (QDX25_05230): DNA primase [K02316; EC 2.7.7.101]
- polA (QDX25_02500): DNA polymerase I [K02335; EC 2.7.7.7]
- dnaE (QDX25_04070): DNA polymerase III subunit alpha [K02337; EC 2.7.7.7]
- dnaN (QDX25_09450): DNA polymerase III subunit beta [K02338; EC 2.7.7.7]
- holA (QDX25_03320): DNA polymerase III subunit delta [K02340; EC 2.7.7.7]
- QDX25_00430: exonuclease domain-containing protein [K02342; EC 2.7.7.7]
- QDX25_01105: exonuclease domain-containing protein [K02342; EC 2.7.7.7]
- QDX25_07680: DNA polymerase III subunit gamma and tau [K02343; EC 2.7.7.7]
- ruvB (QDX25_03810): Holliday junction branch migration DNA helicase RuvB [K03551; EC 5.6.2.4]
- recA (QDX25_04675): recombination protein RecA [K03553]
- recO (QDX25_03170): DNA repair protein RecO (recombination protein O) [K03584]
- recF (QDX25_09445): DNA replication and repair protein RecF [K03629]
- recN (QDX25_04310): DNA repair protein RecN (Recombination protein N) [K03631]
- QDX25_01345: ATP-dependent DNA helicase RecG [K03655; EC 5.6.2.4]
- QDX25_00440: ATP-dependent DNA helicase [K03657; EC 5.6.2.4]
- QDX25_00455: ATP-dependent DNA helicase UvrD2 [K03657; EC 5.6.2.4]
- pcrA (QDX25_06755): DNA helicase PcrA [K03657; EC 5.6.2.4]
- QDX25_03360: primosomal protein N' [K04066; EC 5.6.2.4]
- recR (QDX25_07685): recombination protein RecR [K06187]
